One subsystem of AGORA2 Streptococcus sanguinis SK1057, a genome-scale metabolic model of Streptococcus sanguinis SK1057, version 2.01: 4 reactions and 6 genes.

- Water + O-Acylcarnitine <-> R total + L-Carnitine + proton in the cytosol. O-Acylcarnitine acylhydrolase, encoded by HMPREF9394_RS03595.
- Acetyl-CoA + ATP + Bicarbonate -> ADP + proton + Malonyl-CoA + hydrogenphosphate in the cytosol. Acetyl Coenzyme A Carboxylase (EC 6.4.1.2), encoded by WP_004186384.1.
- acyl carrier protein + Acetyl-CoA <-> Acetyl-ACP + Coenzyme A in the cytosol. Acetyl Coenzyme A Acp Transacylase (EC 2.3.1.38), encoded by HMPREF9394_RS08555 and HMPREF9394_RS08580.
- O2 + Palmitoyl-CoA (n-C16:0CoA) + All-trans-Retinol -> Retinyl Palmitate + Coenzyme A + Water in the cytosol. Palmitoyl-CoA:retinol O-acyltransferase, encoded by pta [WP_002900314.1] or HMPREF9394_RS05035.

Genes: HMPREF9394_RS03595, WP_004186384.1, HMPREF9394_RS08555, HMPREF9394_RS08580, pta, HMPREF9394_RS05035

Subsystem: Fatty acid oxidation